L-arginine biosynthesis in Halopseudomonas xinjiangensis

Class: Amino-acid biosynthesis. Proteins placed by automatic annotation (unreviewed entries).

Sub-pathway: N(2)-acetyl-L-ornithine from L-glutamate
Step 1 of 4: amino-acid N-acetyltransferase (EC 2.3.1.1). Genes: argA (SAMN05216421_0129, A0A1H1LEE2)
  L-glutamate + acetyl-CoA = N-acetyl-L-glutamate + CoA + H(+) [RHEA:24292]
Step 1 of 4: amino-acid N-acetyltransferase (EC 2.3.1.1); glutamate N-acetyltransferase (EC 2.3.1.35). Genes: argJ (SAMN05216421_0268, A0A1H1LR40)
  L-glutamate + acetyl-CoA = N-acetyl-L-glutamate + CoA + H(+) [RHEA:24292]
  N(2)-acetyl-L-ornithine + L-glutamate = N-acetyl-L-glutamate + L-ornithine [RHEA:15349]
Step 2 of 4: acetylglutamate kinase (EC 2.7.2.8). Genes: argB (SAMN05216421_2841, A0A1H1XEC3)
  N-acetyl-L-glutamate + ATP = N-acetyl-L-glutamyl 5-phosphate + ADP [RHEA:14629]
Step 3 of 4: N-acetyl-gamma-glutamyl-phosphate reductase (EC 1.2.1.38). Genes: argC (SAMN05216421_2594, A0A1H1WJL7)
  N-acetyl-L-glutamate 5-semialdehyde + phosphate + NADP(+) = N-acetyl-L-glutamyl 5-phosphate + NADPH + H(+) [RHEA:21588]
Step 4 of 4: acetylornithine transaminase (EC 2.6.1.11). Genes: argD (SAMN05216421_1984, A0A1H1U7H5)
  N(2)-acetyl-L-ornithine + 2-oxoglutarate = N-acetyl-L-glutamate 5-semialdehyde + L-glutamate [RHEA:18049]

Sub-pathway: carbamoyl phosphate from bicarbonate
Step 1 of 1: carbamoyl-phosphate synthase (glutamine-hydrolyzing) (EC 6.3.5.5). Genes: carA (SAMN05216421_2529, A0A1H1WAS7)
  hydrogencarbonate + L-glutamine + 2 ATP + H2O = carbamoyl phosphate + L-glutamate + 2 ADP + phosphate + 2 H(+) [RHEA:18633]
  L-glutamine + H2O = L-glutamate + NH4(+) [RHEA:15889]
Step 1 of 1: carbamoyl-phosphate synthase (glutamine-hydrolyzing) (EC 6.3.5.5); carbamoyl-phosphate synthase (ammonia) (EC 6.3.4.16). Genes: carB (SAMN05216421_2528, A0A1H1WA97)
  hydrogencarbonate + L-glutamine + 2 ATP + H2O = carbamoyl phosphate + L-glutamate + 2 ADP + phosphate + 2 H(+) [RHEA:18633]
  hydrogencarbonate + NH4(+) + 2 ATP = carbamoyl phosphate + 2 ADP + phosphate + 2 H(+) [RHEA:18029]

Sub-pathway: L-arginine from L-ornithine and carbamoyl phosphate
Step 2 of 3: argininosuccinate synthase (EC 6.3.4.5). Genes: argG (SAMN05216421_0813, A0A1H1P1K2)
  L-citrulline + L-aspartate + ATP = 2-(N(omega)-L-arginino)succinate + AMP + diphosphate + H(+) [RHEA:10932]
Step 3 of 3: argininosuccinate lyase (EC 4.3.2.1). Genes: argH (SAMN05216421_3166, A0A1H1YIF5)
  2-(N(omega)-L-arginino)succinate = fumarate + L-arginine [RHEA:24020]
